# Toll-like receptor signaling pathway - Anopheles moucheti
KEGG pathway amou04620
Organism: Anopheles moucheti (Eukaryotes > Animals > Insects > Diptera)
Derived from the reference map by orthology, which does not show that the pathway is active here.
Only part of this genome's gene assignments is listed here.
Class: Organismal Systems > Immune system

Specific families of pattern recognition receptors are responsible for detecting microbial pathogens and generating innate immune responses. Toll-like receptors (TLRs) are membrane-bound receptors identified as homologs of Toll in Drosophila. Mammalian TLRs are expressed on innate immune cells, such as macrophages and dendritic cells, and respond to the membrane components of Gram-positive or Gram-negative bacteria. Pathogen recognition by TLRs provokes rapid activation of innate immunity by inducing production of proinflammatory cytokines and upregulation of costimulatory molecules. TLR signaling pathways are separated into two groups: a MyD88-dependent pathway that leads to the production of proinflammatory cytokines with quick activation of NF-{kappa}B and MAPK, and a MyD88-independent pathway associated with the induction of IFN-beta and IFN-inducible genes, and maturation of dendritic cells with slow activation of NF-{kappa}B and MAPK.

Interactions and regulation (reference wiring, genes placed by orthology)
RhoL group (RhoL, Mtl, Rac1, 128303162 [RAC1]) activates Pi3K92E/Pi3K21B.
Pi3K92E/Pi3K21B indirectly activates Akt.
Myd88 activates Fadd and pll.
Fadd activates 128310105 [CASP8].
pll activates Traf6.
Traf6 activates Tak1.
Tak1 activates IKKbeta, lic and 128305442 [MAP2K4]/128298276 [MAP2K7] by phosphorylation.
IKKbeta phosphorylates cact.
128305442 [MAP2K4]/128298276 [MAP2K7] phosphorylates bsk/128305473 [JNK].
bsk/128305473 [JNK] phosphorylates Jra.
lic phosphorylates 128299685 [P38].
128299685 [P38] activates Jra.
Myd88 activates Traf6.
128309569 [MAP3K7IP1] binds Tak1.
Traf6 activates Tak1.
Dsor1 phosphorylates rl.
rl activates Jra.
Myd88 activates pll.

Genes
Pi3K92E (128306871): phosphatidylinositol 4,5-bisphosphate 3-kinase catalytic subunit beta isoform [K00922; EC 2.7.1.153]
Fadd (128304489): FAS-associated death domain protein [K02373]
Pi3K21B (128300726): phosphoinositide-3-kinase regulatory subunit alpha/beta/delta [K02649]
Traf6 (128310802): TNF receptor-associated factor 6 [K03175; EC 2.3.2.27]
Dsor1 (128305964): dual specificity mitogen-activated protein kinase kinase dSOR1 [K04368; EC 2.7.12.2]
rl (128301501): mitogen-activated protein kinase ERK-A [K04371; EC 2.7.11.24]
RhoL (128297824): ras-like GTP-binding protein RhoL [K04392]
Mtl (128298588): ras-related C3 botulinum toxin substrate 1 [K04392]
128303162: ras-like GTP-binding protein RhoL [K04392]
Rac1 (128305300): ras-related protein Rac1 [K04392]
128310105: caspase-8 [K04398; EC 3.4.22.61]
128309569: TAK1-binding protein 1 [K04403]
Tak1 (128309603): mitogen-activated protein kinase kinase kinase 7 [K04427; EC 2.7.11.25]
128305442: dual specificity mitogen-activated protein kinase kinase 4-like [K04430; EC 2.7.12.2]
128298276: dual specificity mitogen-activated protein kinase kinase hemipterous-like [K04431; EC 2.7.12.2]
lic (128306624): dual specificity mitogen-activated protein kinase kinase 6 [K04432; EC 2.7.12.2]
bsk (128303300): stress-activated protein kinase JNK isoform X1 [K04440; EC 2.7.11.24]
128305473: stress-activated protein kinase JNK-like [K04440; EC 2.7.11.24]
128299685: mitogen-activated protein kinase p38b-like [K04441; EC 2.7.11.24]
Jra (128303514): transcription factor AP-1 [K04448]
Akt (128310836): RAC serine/threonine-protein kinase [K04456; EC 2.7.11.1]
Myd88 (128301101): myeloid differentiation primary response protein MyD88 [K04729]
pll (128297212): serine/threonine-protein kinase pelle [K04730; EC 2.7.11.1]
cact (128305601): NF-kappa-B inhibitor alpha [K04734]
128297373: toll-interacting protein-like isoform X1 [K05402]
IKKepsilon (128301821): serine/threonine-protein kinase TBK1 [K05410; EC 2.7.11.10]
IKKbeta (128301461): inhibitor of nuclear factor kappa-B kinase subunit beta [K07209; EC 2.7.11.10]
